ATP11C: predicted functional interactions
Reactome functional interaction network. Organism: Homo sapiens.

ATP11C has a predicted functional interaction (classifier score) with ATP11A (0.93), ATP11B (0.92), ATP8B2 (0.90), ATP8B4 (0.88), ATP9A (0.88), ATP9B (0.88), OSBP (0.89), TMEM30A (0.91).